Organism: Pannonibacter phragmitetus. Proteins placed by automatic annotation (unreviewed entries).

Sub-pathway: FMN from riboflavin (ATP route)
Step 1 of 1: riboflavin kinase (EC 2.7.1.26); FAD synthase (EC 2.7.7.2). Genes: APZ00_01260 (A0A0U3NZ36)
  riboflavin + ATP = FMN + ADP + H(+) [RHEA:14357]
  FMN + ATP + H(+) = FAD + diphosphate [RHEA:17237]

Pathway: FMN biosynthesis (cofactor biosynthesis) in Pannonibacter phragmitetus.
